L-homocysteine biosynthesis in Callaeas wilsoni

Class: Amino-acid biosynthesis. Proteins placed by automatic annotation (unreviewed entries).

Sub-pathway: L-homocysteine from S-adenosyl-L-homocysteine
Step 1 of 1: adenosylhomocysteinase (EC 3.13.2.1). Genes: Ahcyl1 (CALWIL_R08261, A0A7L4KPA6)
  S-adenosyl-L-homocysteine + H2O = L-homocysteine + adenosine [RHEA:21708]
